Organism: Mus musculus (translated from human by orthology)

Regulation collected from pathway and interaction resources:
- Mastl (Serine/threonine-protein kinase greatwall) activates [this gene product] [PhosphoSite, REACH, Reactome, SIGNOR, Sparser; PMID 21164014, 26872783, 32085646, 33758202, 33842550]
- Mast3 acts on [this gene product] [PhosphoSite, REACH, Sparser; PMID 28167675, 21904525, 30449657, 33842550]
- Signalling regulators without a cited paper, each acts on [this gene product]: Prkaca [PhosphoSite, iPTMnet]; Prkg1 [PhosphoSite]
- Phosphorylation at Ser62 by Mastl [PhosphoSite, REACH, Reactome, SIGNOR, Sparser; PMID 21164014, 26872783, 32085646, 33758202, 33842550]; Mast3 [PhosphoSite, REACH, Sparser; PMID 21904525, 28167675, 30449657, 33842550]
- Phosphorylation at Ser104 by Prkaca [PhosphoSite]; Prkg1 [PhosphoSite]
- Binding partners, no direction known: Ikbkg [InnateDB, Lit-BM-17; PMID 20098747]

Target: Arpp19
Identifier: P56212
Protein name: cAMP-regulated phosphoprotein 19